One subsystem of Gut microbiome atlas model msp_1387, a genome-scale metabolic model of unclassified Desulfovibrio (metagenomic species pangenome msp_1387): 4 reactions.
The model file names no subsystems; reactions are grouped by the subsystem or pathway that their identifiers have in BiGG, VMH, KEGG or MetaCyc, so a group may be only a fragment of its pathway.

- ATP + Pyruvate + H2CO3 <-> ADP + Phosphate + Oxaloacetate + H+ in the cytosol. Pyruvate:carbon-dioxide ligase (ADP-forming) (EC 6.4.1.1), no gene assigned.
- ATP + CoA + Succinate <-> ADP + Phosphate + Succinyl-CoA in the cytosol. Succinate:CoA ligase (ADP-forming) (EC 6.2.1.4, 6.2.1.5), no gene assigned.
- Succinate + Q <-> Fumarate + QH2 in the cytosol. Succinate:ubiquinone oxidoreductase (EC 1.3.5.1), no gene assigned.
- CoA + 2-Oxoglutarate + 2 Oxidizedferredoxin -> CO2 + 2 H+ + Succinyl-CoA + 2 Reducedferredoxin in the cytosol. 2-oxoglutarate:ferredoxin oxidoreductase (decarboxylating) (EC 1.2.7.3), no gene assigned.

Subsystem: Citrate cycle (TCA cycle)